Pathway: Fructose and mannose metabolism - Shigella flexneri NCTC1 (serotype 2a)
KEGG pathway sft00051
Organism: Shigella flexneri NCTC1 (serotype 2a) (Prokaryotes > Bacteria > Enterobacteria > Shigella)
Derived from the reference map by orthology, which does not show that the pathway is active here.
Class: Metabolism > Carbohydrate metabolism

## GDP-Man biosynthesis, Fru-6P => GDP-Man (module M01000, complete in this genome)
1) D-Fructose 6-phosphate <=> D-Mannose 6-phosphate. D-Mannose 6-phosphate <=> D-Fructose 6-phosphate (R00772, EC 5.3.1.8). Catalysed by mannose-6-phosphate isomerase: manA (NCTC1_01773).
2) D-Mannose 6-phosphate <=> D-Mannose 1-phosphate (R01818, EC 5.4.2.8). Catalysed by phosphomannomutase: cpsG (NCTC1_02320).
3) D-Mannose 1-phosphate => GDP-mannose. GTP + D-Mannose 1-phosphate <=> Diphosphate + GDP-mannose (R00885, EC 2.7.7.13). Catalysed by mannose-1-phosphate guanylyltransferase: cpsB (NCTC1_02321).

## GDP-L-Fuc biosynthesis, GDP-Man => GDP-L-Fuc (module M01016, complete in this genome)
1) GDP-mannose => GDP-4-dehydro-6-deoxy-D-mannose. GDP-mannose <=> GDP-4-dehydro-6-deoxy-D-mannose + H2O (R00888, EC 4.2.1.47). Catalysed by GDPmannose 4,6-dehydratase: gmd (NCTC1_02325).
2) GDP-4-dehydro-6-deoxy-D-mannose => GDP-L-fucose. GDP-L-fucose + NADP+ <=> GDP-4-dehydro-6-deoxy-D-mannose + NADPH + H+ (R05692, EC 1.1.1.271). Catalysed by GDP-L-fucose synthase: fcl (NCTC1_02324).

## Further reactions
  D-Fructose => D-Fructose 6-phosphate. ATP + D-Fructose <=> ADP + D-Fructose 6-phosphate (R00760, EC 2.7.1.4). Catalysed by fructokinase: mak (NCTC1_00342).
  D-Fructose 6-phosphate => D-Fructose 1,6-bisphosphate. ATP + D-Fructose 6-phosphate <=> ADP + D-Fructose 1,6-bisphosphate (R00756, EC 2.7.1.11). Catalysed by 6-phosphofructokinase 1: pfkA (NCTC1_04324); 6-phosphofructokinase 2: pfkB (NCTC1_01625).
  D-Fructose 1,6-bisphosphate => D-Fructose 6-phosphate. D-Fructose 1,6-bisphosphate + H2O <=> D-Fructose 6-phosphate + Orthophosphate (R00762, EC 3.1.3.11). Catalysed by fructose-1,6-bisphosphatase II: glpX (NCTC1_04333), yggF (NCTC1_03213); fructose-1,6-bisphosphatase I: fbp (NCTC1_04624).
  D-Fructose 1,6-bisphosphate <=> D-Glyceraldehyde 3-phosphate. D-Fructose 1,6-bisphosphate <=> Glycerone phosphate + D-Glyceraldehyde 3-phosphate (R01068, EC 4.1.2.13). Catalysed by fructose-bisphosphate aldolase, class II: fbaA (NCTC1_03202); fructose-bisphosphate aldolase, class I: fbaB (NCTC1_02374).
  D-Glyceraldehyde 3-phosphate <=> Glycerone phosphate (R01015, EC 5.3.1.1). Catalysed by triosephosphate isomerase (TIM): tpiA (NCTC1_04327).
  D-Fructose 1-phosphate <=> Glycerone phosphate + D-Glyceraldehyde (R02568, EC 4.1.2.13). Catalysed by fructose-bisphosphate aldolase, class II: fbaA; fructose-bisphosphate aldolase, class I: fbaB.
  D-Fructose 1-phosphate => D-Fructose 1,6-bisphosphate. ATP + D-Fructose 1-phosphate <=> ADP + D-Fructose 1,6-bisphosphate (R13203, EC 2.7.1.56). Catalysed by 1-phosphofructokinase: fruK (NCTC1_02476).
  D-Fructose => D-Fructose 1-phosphate. Protein N(pi)-phospho-L-histidine + D-Fructose <=> Protein histidine + D-Fructose 1-phosphate (R03232, EC 2.7.1.202). Catalysed by fructose PTS system EIIBC or EIIC component: fruA (NCTC1_02475).
  D-Mannose => D-Mannose 6-phosphate. Protein N(pi)-phospho-L-histidine + D-Mannose <=> Protein histidine + D-Mannose 6-phosphate (R02630, EC 2.7.1.191). Catalysed by mannose PTS system EIIAB component: manX_2 (NCTC1_01511); mannose PTS system EIIC component: manY_1 (NCTC1_01510); mannose PTS system EIID component: manZ (NCTC1_01509).
  2-(alpha-D-Mannosyl)-3-phosphoglycerate => 2-O-(alpha-D-Mannosyl)-D-glycerate. 2-(alpha-D-Mannosyl)-3-phosphoglycerate + H2O <=> 2-O-(alpha-D-Mannosyl)-D-glycerate + Orthophosphate (R05790, EC 3.1.3.70). Catalysed by mannosyl-3-phosphoglycerate phosphatase: yedP_1 (NCTC1_02174).
  L-Rhamnose <=> L-Rhamnulose (R02437, EC 5.3.1.14). Catalysed by L-rhamnose isomerase: rhaA (NCTC1_04308).
  L-Rhamnulose => L-Rhamnulose 1-phosphate. ATP + L-Rhamnulose <=> ADP + L-Rhamnulose 1-phosphate (R03014, EC 2.7.1.5). Catalysed by rhamnulokinase: rhaB (NCTC1_04309).
  L-Rhamnulose 1-phosphate => (S)-Lactaldehyde + Glycerone phosphate. L-Rhamnulose 1-phosphate <=> Glycerone phosphate + (S)-Lactaldehyde (R02263, EC 4.1.2.19). Catalysed by rhamnulose-1-phosphate aldolase: rhaD (NCTC1_04307).
  2-Dehydro-3-deoxy-L-rhamnonate => (S)-Lactaldehyde. 2-Dehydro-3-deoxy-L-rhamnonate <=> (S)-Lactaldehyde + Pyruvate (R02261, EC 4.1.2.53). Catalysed by 2-dehydro-3-deoxy-L-rhamnonate aldolase: yfaU (NCTC1_02560).
  D-Sorbitol <=> D-Fructose. D-Sorbitol + NAD+ <=> D-Fructose + NADH + H+ (R00875, EC 1.1.1.14). Catalysed by L-iditol 2-dehydrogenase: ydjJ_1 (NCTC1_01558).
  alpha-D-Glucose <=> D-Fructose (R00878, EC 5.3.1.5). Catalysed by xylose isomerase: xylA_1 (NCTC1_03902), xylA_2 (NCTC1_03903).
  D-Sorbitol => Sorbitol 6-phosphate. Protein N(pi)-phospho-L-histidine + D-Sorbitol <=> Protein histidine + Sorbitol 6-phosphate (R05820, EC 2.7.1.198). Catalysed by glucitol/sorbitol PTS system EIIA component: srlB (NCTC1_03002); glucitol/sorbitol PTS system EIIB component: srlE (NCTC1_03001); glucitol/sorbitol PTS system EIIC component: srlA (NCTC1_03000).
  Sorbitol 6-phosphate <=> Sorbose 1-phosphate. Sorbitol 6-phosphate + NADP+ <=> Sorbose 1-phosphate + NADPH + H+ (R03234, EC 1.1.1.-). Catalysed by L-sorbose 1-phosphate reductase: yggP (NCTC1_03214), sorE (NCTC1_04444).
  Sorbitol 6-phosphate <=> D-Fructose 6-phosphate. Sorbitol 6-phosphate + NAD+ <=> D-Fructose 6-phosphate + NADH + H+ (R07133, EC 1.1.1.140). Catalysed by sorbitol-6-phosphate 2-dehydrogenase: fabG_5 (NCTC1_04449), srlD (NCTC1_03003).
  L-Fucose <=> L-Fuculose (R03163, EC 5.3.1.25, 5.3.1.3). Catalysed by L-fucose/D-arabinose isomerase: fucI (NCTC1_03096).
  L-Fuculose 1-phosphate => (S)-Lactaldehyde + Glycerone phosphate. L-Fuculose 1-phosphate <=> Glycerone phosphate + (S)-Lactaldehyde (R02262, EC 4.1.2.17). Catalysed by L-fuculose-phosphate aldolase: fucA (NCTC1_03094).
  L-Sorbose => Sorbose 1-phosphate. Protein N(pi)-phospho-L-histidine + L-Sorbose <=> Protein histidine + Sorbose 1-phosphate (R04076, EC 2.7.1.206). Catalysed by sorbose PTS system EIIA component: manX_4 (NCTC1_04448); sorbose PTS system EIIB component: sorB (NCTC1_04447); sorbose PTS system EIIC component: manY_2 (NCTC1_04446); sorbose PTS system EIID component: sorM (NCTC1_04445).
  D-Mannitol 1-phosphate <=> D-Fructose 6-phosphate. D-Mannitol 1-phosphate + NAD+ <=> D-Fructose 6-phosphate + NADH + H+ (R00758, EC 1.1.1.17). Catalysed by mannitol-1-phosphate 5-dehydrogenase: mtlD (NCTC1_03930).
  D-Mannitol 1-phosphate <=> Mannitol. D-Mannitol 1-phosphate + H2O <=> Mannitol + Orthophosphate (R02167, EC 3.1.3.22). Catalysed by mannitol-1-/sugar-/sorbitol-6-phosphatase: yfbT_1 (NCTC1_02604); mannitol-1-/sugar-/sorbitol-6-/2-deoxyglucose-6-phosphatase: yniC (NCTC1_01621).
  Mannitol => D-Mannitol 1-phosphate. Protein N(pi)-phospho-L-histidine + Mannitol <=> Protein histidine + D-Mannitol 1-phosphate (R02704, EC 2.7.1.197). Catalysed by mannitol PTS system EIICBA or EIICB component: mtlA (NCTC1_03929).

## Modules complete in this genome
  GDP-L-Fuc biosynthesis, GDP-Man => GDP-L-Fuc (M01016)
  GDP-Man biosynthesis, Fru-6P => GDP-Man (M01000)
